Glycerolipid metabolism - Paenibacillus chitinolyticus
KEGG pathway pchi00561
Organism: Paenibacillus chitinolyticus (Prokaryotes > Bacteria > Bacilli > Paenibacillus)
Projected from a reference pathway through KEGG orthologs, so not all of it need apply to this organism.
Class: Metabolism > Lipid metabolism

## Reactions
- 1-Acyl-sn-glycerol 3-phosphate => Phosphatidate. Phosphatidate + CoA <=> 1-Acyl-sn-glycerol 3-phosphate + Acyl-CoA (R02241, EC 2.3.1.51). Catalysed by 1-acyl-sn-glycerol-3-phosphate acyltransferase: PC41400_11660.
- Glycerol => sn-Glycerol 3-phosphate. ATP + Glycerol <=> ADP + sn-Glycerol 3-phosphate (R00847, EC 2.7.1.30). Catalysed by glycerol kinase: glpK (PC41400_22535).
- Acyl phosphate + sn-Glycerol 3-phosphate => 1-Acyl-sn-glycerol 3-phosphate. Acyl phosphate + sn-Glycerol 3-phosphate <=> 1-Acyl-sn-glycerol 3-phosphate + Orthophosphate (R12241, EC 2.3.1.275). Catalysed by acyl phosphate:glycerol-3-phosphate acyltransferase: plsY (PC41400_11695).
- 1,2-Diacyl-sn-glycerol => Phosphatidate. ATP + 1,2-Diacyl-sn-glycerol <=> ADP + Phosphatidate (R02240, EC 2.7.1.107). Catalysed by diacylglycerol kinase (ATP): PC41400_00665, PC41400_27285.
- 1,2-Diacyl-sn-glycerol => 3-D-Glucosyl-1,2-diacylglycerol. UDP-glucose + 1,2-Diacyl-sn-glycerol <=> UDP + 3-D-Glucosyl-1,2-diacylglycerol (R02689, EC 2.4.1.315). Catalysed by processive 1,2-diacylglycerol beta-glucosyltransferase: PC41400_04660, PC41400_04665, PC41400_04815, PC41400_05815.
- 3-D-Glucosyl-1,2-diacylglycerol => Diglucosyldiacylglycerol. 3-D-Glucosyl-1,2-diacylglycerol + UDP-glucose <=> Diglucosyldiacylglycerol + UDP (R04377, EC 2.4.1.315). Catalysed by processive 1,2-diacylglycerol beta-glucosyltransferase: PC41400_04660, PC41400_04665, PC41400_04815, PC41400_05815.
- Digalactosyl-diacylglycerol => 1,2-Diacyl-3-beta-D-galactosyl-sn-glycerol. Digalactosyl-diacylglycerol + H2O <=> 1,2-Diacyl-3-beta-D-galactosyl-sn-glycerol + D-Galactose (R04470, EC 3.2.1.22). Catalysed by alpha-galactosidase: PC41400_09705, PC41400_18090.
- D-Glyceraldehyde <=> D-Glycerate. D-Glyceraldehyde + NAD+ + H2O <=> D-Glycerate + NADH + H+ (R01752, EC 1.2.1.3). Catalysed by aldehyde dehydrogenase (NAD+): PC41400_12520, PC41400_24350.
- D-Glycerate => 2-Phospho-D-glycerate. D-Glycerate + ATP <=> 2-Phospho-D-glycerate + ADP (R08572, EC 2.7.1.165). Catalysed by glycerate 2-kinase: PC41400_15245.
- Acyl-[acyl-carrier protein] => Acyl phosphate. Acyl-[acyl-carrier protein] + Orthophosphate <=> Acyl phosphate + Acyl-carrier protein (R12240, EC 2.3.1.274). Catalysed by phosphate acyltransferase: PC41400_21910.
